Pathway: Other glycan degradation - Nocardiopsis changdeensis
KEGG pathway ncg00511
Organism: Nocardiopsis changdeensis (Prokaryotes > Bacteria > Actinomycetota > Nocardiopsis)
Genes are placed on KEGG's reference pathway by orthology. The organism may not use every step.
Only part of this genome's gene assignments is listed here.
Class: Metabolism > Glycan biosynthesis and metabolism

Genes:
KGD84_03375: alpha-mannosidase [K01191; EC 3.2.1.24]
KGD84_31465: glycoside hydrolase family 2 protein [K01192; EC 3.2.1.25]
KGD84_13360: alpha-L-fucosidase [K01206; EC 3.2.1.51]
KGD84_24395: beta-N-acetylhexosaminidase [K12373; EC 3.2.1.52]
